Non-homologous end-joining - Bordetella genomosp. 8
KEGG pathway bgv03450
Organism: Bordetella genomosp. 8 (Prokaryotes > Bacteria > Betaproteobacteria > Bordetella)
Projected from a reference pathway through KEGG orthologs, so not all of it need apply to this organism.
Class: Genetic Information Processing > Replication and repair

## Genes
CAL12_07235: Ku protein [K10979]
CAL12_07230: DNA ligase D [K01971; EC 6.5.1.1]
